Trehalose biosynthesis in Streptomyces alkaliphilus

Class: Glycan biosynthesis. Proteins placed by automatic annotation (unreviewed entries).

Member: trehalose-phosphatase (EC 3.1.3.12). Genes: otsB (FNQ90_17435, A0A7W3TFQ3)
  alpha,alpha-trehalose 6-phosphate + H2O = alpha,alpha-trehalose + phosphate [RHEA:23420]
Other members. Genes: treZ (FNQ90_12340, A0A7W3TE55)
